Organism: Lolium perenne

Inferred computationally, by protein orthology, from the curated rice pathway; names of forms and residue numbers follow that pathway's proteins.

Steps in order:

1. S-methyl-L-methionine+L-homocysteine->L-methionine
Reaction: LHCYS + SMM -> L-Met
Takes place in: cytosol
Catalysed by: homocysteine S-methyltransferase, S-adenosylmethionine-homocysteine S-methyltransferase activity (EC 2.1.1.10)
Where:
  LHCYS = L-homocysteine
  SMM = S-methyl-L-methionine zwitterion
  L-Met = L-methionine zwitterion
  homocysteine S-methyltransferase = any of LOC127296456, KYUSg_chr5.3184
Follows, from another pathway: cystathionine beta-lyase
Leads to: step 2

2. Methionine S-methyltransferase
Reaction: L-Met + AdoMet -> AdoHcy + SMM
Takes place in: cytosol
Catalysed by: Homologues of methionine S-methyltransferase (LOC_OS05G01470.1), methionine S-methyltransferase activity (EC 2.1.1.12)
Where:
  AdoMet = S-adenosyl-L-methionine zwitterion
  AdoHcy = S-adenosyl-L-homocysteine zwitterion
  Homologues of methionine S-methyltransferase (LOC_OS05G01470.1) = any of LOC127340890, KYUSg_chr5.14493
Leads to: step 1

Genes (4): KYUSg_chr5.14493, KYUSg_chr5.3184, LOC127296456, LOC127340890

These steps make up the pathway: S-methylmethionine cycle
Plant Reactome R-LPR-1119349; GO: S-methylmethionine cycle (GO:0033528)

Part of: Amino acid metabolism